# Ascorbate and aldarate metabolism - Geosporobacter ferrireducens
KEGG pathway gfe00053
Organism: Geosporobacter ferrireducens (Prokaryotes > Bacteria > Clostridia > Geosporobacter)
Genes are placed on KEGG's reference pathway by orthology. The organism may not use every step.
Class: Metabolism > Carbohydrate metabolism

UDP-GlcA/GalA biosynthesis, UDP-Glc => UDP-GlcA => UDP-GalA (module M00999, complete in this genome):
1. UDP-glucose => UDP-glucuronate. UDP-glucose + H2O + 2 NAD+ <=> UDP-glucuronate + 2 NADH + 2 H+ (R00286, EC 1.1.1.22). Catalysed by UDPglucose 6-dehydrogenase: Gferi_02665, Gferi_11305, Gferi_19545.
2. UDP-glucuronate <=> UDP-D-galacturonate (R01385, EC 5.1.3.6). Catalysed by UDP-glucuronate 4-epimerase: Gferi_19540.

Further reactions:
* Ascorbate => L-Ascorbate 6-phosphate. Protein N(pi)-phospho-L-histidine + Ascorbate <=> Protein histidine + L-Ascorbate 6-phosphate (R07671, EC 2.7.1.194). Catalysed by ascorbate PTS system EIIB component: Gferi_22630, Gferi_22695; ascorbate PTS system EIIC component: Gferi_22625, Gferi_22700.
* L-Ribulose 5-phosphate <=> D-Xylulose 5-phosphate (R05850, EC 5.1.3.4). Catalysed by L-ribulose-5-phosphate 4-epimerase: Gferi_25660.
* D-Glucuronolactone <=> D-Glucarate. D-Glucuronolactone + NAD+ + 2 H2O <=> D-Glucarate + NADH + H+ (R02957, EC 1.2.1.3). Catalysed by aldehyde dehydrogenase (NAD+): Gferi_21445.
* 2,5-Dioxopentanoate <=> 2-Oxoglutarate. 2,5-Dioxopentanoate + NADP+ + H2O <=> 2-Oxoglutarate + NADPH + H+ (R00264, EC 1.2.1.3). Catalysed by aldehyde dehydrogenase (NAD+): Gferi_21445.
* 3-Dehydro-L-gulonate <=> (4R,5S)-4,5,6-Trihydroxy-2,3-dioxohexanoate. 3-Dehydro-L-gulonate + NAD+ <=> (4R,5S)-4,5,6-Trihydroxy-2,3-dioxohexanoate + NADH + H+ (R02637, EC 1.1.1.130). Catalysed by 3-dehydro-L-gulonate 2-dehydrogenase: Gferi_07860.
* 3-Dehydro-L-gulonate <=> (4R,5S)-4,5,6-Trihydroxy-2,3-dioxohexanoate. 3-Dehydro-L-gulonate + NADP+ <=> (4R,5S)-4,5,6-Trihydroxy-2,3-dioxohexanoate + NADPH + H+ (R02639, EC 1.1.1.130). Catalysed by 3-dehydro-L-gulonate 2-dehydrogenase: Gferi_07860.

Compounds on the reference map, across all species:
Pyruvate; 2-Oxoglutarate; UDP-glucose; Ascorbate; GDP-mannose; myo-Inositol; UDP-glucuronate; D-Glucuronate; D-Arabinose; D-Xylulose 5-phosphate; L-Arabinose; D-Galacturonate; 2,5-Dioxopentanoate; L-Arabinonate; D-Tagaturonate; UDP-D-galacturonate; 3-Dehydro-L-gulonate; D-Arabinono-1,4-lactone; 5-Dehydro-4-deoxy-D-glucarate; 2-Dehydro-3-deoxy-L-arabinonate; L-Gulonate; D-Glucarate; D-Arabinonate; D-Galactarate; L-Gulono-1,4-lactone; Monodehydroascorbate; L-Ribulose 5-phosphate; L-Arabinono-1,4-lactone; L-Galactono-1,4-lactone; 2-Hydroxy-3-oxopropanoate; Threonate; L-Galactose; GDP-L-galactose; D-Glucuronolactone; beta-D-Glucuronoside; 3-Dehydro-L-threonate; L-xylo-Hexulonolactone; L-Xylulose 5-phosphate; 2-Dehydro-3-deoxy-D-xylonate; 2-Dehydro-3-deoxy-D-glucarate; 1-Phospho-alpha-D-galacturonate; (4R,5S)-4,5,6-Trihydroxy-2,3-dioxohexanoate; D-Glucuronate 1-phosphate; L-Xylonate; L-Lyxonate; Dehydroascorbate; Dehydro-D-arabinono-1,4-lactone; 3-Dehydro-L-gulonate 6-phosphate; L-Gulose; L-Gulose 1-phosphate; GDP-L-gulose; beta-L-Galactose 1-phosphate; L-Galactonate; L-Ascorbate 6-phosphate; D-Galactaro-1,5-lactone; D-Galactaro-1,4-lactone; L-Galactono-1,5-lactone

Modules complete in this genome:
* UDP-GlcA/GalA biosynthesis, UDP-Glc => UDP-GlcA => UDP-GalA (M00999)

Related pathways:
* Citrate cycle (TCA cycle); Pentose and glucuronate interconversions; Fructose and mannose metabolism; Amino sugar and nucleotide sugar metabolism; Glyoxylate and dicarboxylate metabolism
